A KEGG organism pathway
Organism: Phaeoacremonium minimum (Eukaryotes > Fungi > Ascomycetes > Sordariomycetes)
Genes are placed on KEGG's reference pathway by orthology. The organism may not use every step.

Genes:
  UCRPA7_1002: putative chromatin remodelling complex atpase chain isw1 protein [K11654; EC 5.6.2.-]
  UCRPA7_5823: putative histone acetyltransferase type b subunit 2 protein [K10752]
  UCRPA7_4578: putative chromatin remodeling complex subunit protein [K11643; EC 5.6.2.-]
  UCRPA7_8694: putative histone deacetylase rpd3 protein [K06067; EC 3.5.1.98]
  UCRPA7_89: putative transcription regulatory protein snf5 protein [K11648]
  UCRPA7_2964: putative swi snf complex protein [K11649]
  UCRPA7_8253: putative swi snf complex protein [K11650]
  UCRPA7_5744: putative ino80-like protein [K11665; EC 5.6.2.-]
  UCRPA7_7894: putative yl1 nuclear protein [K11667]
  UCRPA7_1919: putative ubiquitin carboxyl-terminal hydrolase protein [K05610; EC 3.4.19.12]
  UCRPA7_8387: putative ubiquitin carboxyl-terminal hydrolase 2 protein [K05610; EC 3.4.19.12]
  UCRPA7_8232: putative tbp-interacting protein [K04499; EC 5.6.2.4]
  UCRPA7_175: putative aaa family atpase-like protein [K11338; EC 5.6.2.3]
  UCRPA7_7902: putative chromatin remodeling complex subunit protein [K11672]
  UCRPA7_351: putative arp8-like protein [K11673]
  UCRPA7_5849: putative ino80 chromatin remodeling complex ies1 protein [K11675]
  UCRPA7_4093: putative papa-1-like conserved region family protein [K11676]
  UCRPA7_7389: putative transcription initiation factor tfiid subunit 14 protein [K03140]
  UCRPA7_1757: putative hmg box protein [K11680]
  UCRPA7_8477: putative actin-related arp4 class protein [K11400]
  UCRPA7_2172: putative helicase swr-1 protein [K11661; EC 5.6.2.-]
  UCRPA7_4176: putative swr1-complex protein 4 protein [K11324]
  UCRPA7_1744: putative yeats family protein [K11341]
  UCRPA7_2222: putative yl1-domain-containing protein [K11664]
  UCRPA7_1963: putative histone h2a protein [K11251]
  UCRPA7_7731: putative histone h2a protein [K11251]
  UCRPA7_5220: putative actin-like protein arp-6 protein [K11662]
  UCRPA7_6590: putative hit finger domain-containing protein [K11663]
  UCRPA7_6922: putative histone acetylase complex subunit protein [K08874]
  UCRPA7_5147: putative histone acetylase complex subunit protein [K11339]
  UCRPA7_8352: hypothetical protein [K11322]
  UCRPA7_6571: putative histone acetyltransferase subunit 4 protein [K11344]
  UCRPA7_579: putative histone acetyltransferase esa1 protein [K11304; EC 2.3.1.48]

The pathway described above: ATP-dependent chromatin remodeling - Phaeoacremonium minimum
KEGG pathway tmn03082
Class: Genetic Information Processing > Chromosome
